Organism: Paracoccus thiocyanatus. Proteins placed by automatic annotation (unreviewed entries).

Sub-pathway: phosphatidylglycerol from CDP-diacylglycerol
Step 2 of 2: phosphatidylglycerophosphatase (EC 3.1.3.27). Genes: DIE28_01545 (A0A3D8PHH6)
  a 1,2-diacyl-sn-glycero-3-phospho-(1'-sn-glycero-3'-phosphate) + H2O = a 1,2-diacyl-sn-glycero-3-phospho-(1'-sn-glycerol) + phosphate [RHEA:33751]

Pathway: phosphatidylglycerol biosynthesis (phospholipid metabolism) in Paracoccus thiocyanatus.
